AMP biosynthesis via de novo pathway in Streptomyces auratus AGR0001

Class: Purine metabolism. Proteins placed by automatic annotation (unreviewed entries).

Sub-pathway: AMP from IMP
Step 1 of 2: adenylosuccinate synthase (EC 6.3.4.4). Genes: purA (SU9_015995, J1RP15)
  IMP + L-aspartate + GTP = N(6)-(1,2-dicarboxyethyl)-AMP + GDP + phosphate + 2 H(+) [RHEA:15753]
Step 2 of 2: adenylosuccinate lyase (EC 4.3.2.2). Genes: SU9_031340 (J2K9C9)
  (2S)-2-[5-amino-1-(5-phospho-beta-D-ribosyl)imidazole-4-carboxamido]succinate = 5-amino-1-(5-phospho-beta-D-ribosyl)imidazole-4-carboxamide + fumarate [RHEA:23920]
  N(6)-(1,2-dicarboxyethyl)-AMP = fumarate + AMP [RHEA:16853]
